Regulon: Jcr4S02614.10 targets
Species: Jatropha curcas
Database: PlantRegMap
Method: promoter scan with the factor's binding motif, no further support

Genes with the motif in their promoter (213):
Jcr4S00066.130, Jcr4S02791.50, Jcr4S03691.30, Jcr4S02590.10, Jcr4S11004.20, Jcr4S13712.30, Jcr4S03727.20, Jcr4S16740.20, Jcr4S02083.80, Jcr4S26456.10, Jcr4S00022.230, Jcr4S10365.30, Jcr4S20482.10, Jcr4S01771.20, Jcr4S03548.30, Jcr4S01235.30, Jcr4S09162.30, Jcr4S02136.40, Jcr4S01987.30, Jcr4S00099.10, Jcr4S16116.40, Jcr4S00947.30, Jcr4S01285.90, Jcr4S03048.20, Jcr4S28261.20,
Jcr4S08521.10, Jcr4S03024.20, Jcr4S02829.50, Jcr4S02271.60, Jcr4S10817.10, Jcr4S00385.30, Jcr4S01493.50, Jcr4U29047.10, Jcr4U29112.10, Jcr4S13568.10, Jcr4U35319.10, Jcr4S05531.20, Jcr4S09632.30, Jcr4S13282.10, Jcr4S09326.20, Jcr4S07907.20, Jcr4S04741.20, Jcr4S17463.10, Jcr4S01190.10, Jcr4S16049.30, Jcr4S13334.30, Jcr4S25901.10, Jcr4S00311.10, Jcr4S02290.50, Jcr4S00520.90,
Jcr4S00019.20, Jcr4S17900.10, Jcr4S02655.20, Jcr4S20525.20, Jcr4S13404.10, Jcr4S05874.10, Jcr4S00003.300, Jcr4S03062.20, Jcr4S05049.30, Jcr4S02765.50, Jcr4S02741.50, Jcr4S00127.40, Jcr4U35577.10, Jcr4S04546.20, Jcr4S19685.20, Jcr4S01483.10, Jcr4S23445.10, Jcr4S06066.30, Jcr4S26066.30, Jcr4S03928.10, Jcr4S06763.30, Jcr4S17290.10, Jcr4S09632.20, Jcr4S26557.20, Jcr4S00084.50,
Jcr4S09332.10, Jcr4S10918.30, Jcr4S16491.10, Jcr4S19423.10, Jcr4S10136.10, Jcr4S00167.30, Jcr4S01590.60, Jcr4S00781.40, Jcr4S11546.20, Jcr4S03783.10, Jcr4S00180.10, Jcr4U30843.10, Jcr4S11157.10, Jcr4S06010.50, Jcr4S01361.40, Jcr4S03906.30, Jcr4S00282.90, Jcr4S09793.20, Jcr4S26121.10, Jcr4S02173.10, Jcr4S21412.20, Jcr4S02522.10, Jcr4S02338.80, Jcr4S00471.20, Jcr4S05160.10,
Jcr4S03881.10, Jcr4S07430.10, Jcr4S02727.20, Jcr4U30333.10, Jcr4S05226.40, Jcr4S12982.20, Jcr4S09805.10, Jcr4S01634.20, Jcr4S11094.20, Jcr4U31508.10, Jcr4S07176.40, Jcr4S00346.110, Jcr4S10966.10, Jcr4S22869.10, Jcr4S09397.30, Jcr4S01746.30, Jcr4S04986.10, Jcr4S00006.60, Jcr4S07385.10, Jcr4S20045.10, Jcr4S17290.20, Jcr4S03778.30, Jcr4S07620.10, Jcr4S26384.20, Jcr4S09737.20,
Jcr4S07347.30, Jcr4S20354.10, Jcr4S02441.10, Jcr4S02593.50, Jcr4S04115.10, Jcr4S08448.40, Jcr4S20045.20, Jcr4S21403.10, Jcr4S01618.10, Jcr4S00329.70, Jcr4S15369.10, Jcr4S02105.50, Jcr4S12495.20, Jcr4S01272.110, Jcr4S02204.30, Jcr4S09700.20, Jcr4S06976.10, Jcr4S11035.20, Jcr4S00430.40, Jcr4S01084.30, Jcr4S04028.20, Jcr4S01840.20, Jcr4S00036.200, Jcr4S05912.20, Jcr4S02652.30,
Jcr4S28271.10, Jcr4S02497.60, Jcr4S19037.10, Jcr4S01636.70, Jcr4S10268.20, Jcr4U30998.10, Jcr4S00150.20, Jcr4S02860.40, Jcr4S06803.10, Jcr4S01019.30, Jcr4S07624.10, Jcr4S10935.30, Jcr4S05591.30, Jcr4S16264.20, Jcr4S05231.20, Jcr4S04210.10, Jcr4S01839.70, Jcr4S21362.30, Jcr4S00151.90, Jcr4S02083.70, Jcr4S11788.10, Jcr4S00558.30, Jcr4S09700.30, Jcr4S02436.40, Jcr4S00866.40,
Jcr4S01053.30, Jcr4S00204.10, Jcr4S00497.50, Jcr4U32050.10, Jcr4S00809.60, Jcr4S28230.10, Jcr4S11094.30, Jcr4S03914.10, Jcr4S14003.20, Jcr4S00690.30, Jcr4U29101.10, Jcr4S00109.70, Jcr4S03901.20, Jcr4S13904.10, Jcr4S10646.20, Jcr4S10380.10, Jcr4S04014.70, Jcr4S06432.30, Jcr4S01722.30, Jcr4S12859.20, Jcr4U30998.30, Jcr4S02463.50, Jcr4S04732.20, Jcr4U30951.20, Jcr4S00529.40,
Jcr4S01553.30, Jcr4S01314.80, Jcr4S16114.10, Jcr4S00335.70, Jcr4S16520.10, Jcr4S04017.30, Jcr4S06093.10, Jcr4S01038.80, Jcr4S03775.40, Jcr4S13050.20, Jcr4S00971.50, Jcr4S00366.50, Jcr4S03262.30
